Organism: Salvia bowleyana
Source: MapMan bin assignment (PLAZA 5.0)

Genes assigned to this bin (10):
SalBow8G0014, SalBow8G3684, SalBow2G1800, SalBow1G1521, SalBow8G3380, SalBow8G1819, SalBow8G1282, SalBow8G0487, SalBow5G4438, SalBow3G2949

MapMan bin: Protein modification > phosphorylation > TKL protein kinase superfamily > protein kinase (LRK10-1-like)
Identifier: 18.4.1.20
Parent bin: Protein modification > phosphorylation > TKL protein kinase superfamily
